One subsystem of AGORA2 Fusicatenibacter saccharivorans ERR1022307, a genome-scale metabolic model of Fusicatenibacter saccharivorans ERR1022307, version 2.01: 4 reactions and 3 genes.

reaction | equation | compartment | EC | gene rule | PMID
Dimethylallyltranstransferase | Dimethylallyl diphosphate + Isopentenyl diphosphate -> Geranyl diphosphate + Diphosphate | cytosol | 2.5.1.1 | unknown genes and ERR1022307.contigs.RAST.CDS.1969 | -
Geranyltranstransferase | Geranyl diphosphate + Isopentenyl diphosphate -> Farnesyl diphosphate + Diphosphate | cytosol | 2.5.1.10 | ERR1022307.contigs.RAST.CDS.1969 and unknown genes | -
Farnesyltranstransferase | Farnesyl diphosphate + Isopentenyl diphosphate -> 2-trans,6-trans,10-trans-geranylgeranyl diphosphate(3-) + Diphosphate | cytosol | 2.5.1.29 | ERR1022307.contigs.RAST.CDS.1188 | -
Farnesyltranstransferase (Trans, Trans, Cis-Geranylgeranyl Diphosphate-Generating) | Farnesyl diphosphate + Isopentenyl diphosphate -> Diphosphate + trans,trans,cis-Geranylgeranyl diphosphate | cytosol | 2.5.1.- | ERR1022307.contigs.RAST.CDS.2304 | -

Subsystem: Cholesterol metabolism